Target: Chrna4
Organism: Rattus norvegicus (translated from human by orthology)
Evidence: text mining, prediction, high-throughput screens or automatic expansion of pathway diagrams; not curated as such by hand
Identifier: A0A0G2K6W5

Text-mined or predicted regulation:
- Transcription factors without a cited paper, each regulates transcription of Chrna4: A0A8I5ZMQ8, Egr1, Fos, Foxp1, Hnf4a, Zfp263 [PAZAR, DoRothEA confidence D]; Clock, Cux1, Mbd3, Nr2f1, Srebf2, Zbtb7a [ReMap, DoRothEA confidence D]; Esr1 [HOCOMOCO, PAZAR, DoRothEA confidence C]